DUMP biosynthesis in Celeribacter halophilus

Class: Pyrimidine metabolism. Proteins placed by automatic annotation (unreviewed entries).

Sub-pathway: dUMP from dCTP (dUTP route)
Step 2 of 2: dUTP diphosphatase (EC 3.6.1.23). Genes: dut (SAMN04488138_106169, A0A1I3SEQ5)
  dUTP + H2O = dUMP + diphosphate + H(+) [RHEA:10248]
